Protein translocation > chloroplast > inner envelope TIC translocation system > redox regulon complex > component Tic62
Petunia axillaris, MapMan bin assignment (PLAZA 5.0)

Identifier: 23.1.3.5.3
Parent bin: Protein translocation > chloroplast > inner envelope TIC translocation system > redox regulon complex

Genes assigned to this bin (1):
- Peaxi162Scf00003g01433
